Biotin biosynthesis in Lautropia dentalis

Class: Cofactor biosynthesis. Proteins placed by automatic annotation (unreviewed entries).

Sub-pathway: biotin from 7,8-diaminononanoate
Step 2 of 2: biotin synthase (EC 2.8.1.6). Genes: bioB (EHV23_02445, A0A426FTQ8)
  (4R,5S)-dethiobiotin + (sulfur carrier)-SH + 2 reduced [2Fe-2S]-[ferredoxin] + 2 S-adenosyl-L-methionine = (sulfur carrier)-H + biotin + 2 5'-deoxyadenosine + 2 L-methionine + 2 oxidized [2Fe-2S]-[ferredoxin] [RHEA:22060]
